EMBL GEMs Amycolatopsis taiwanensis DSM 45107: Tyrosine metabolism
Organism: Amycolatopsis taiwanensis DSM 45107
6 reactions and 7 genes.
The model file names no subsystems; reactions are grouped by the subsystem or pathway that their identifiers have in BiGG, VMH, KEGG or MetaCyc, so a group may be only a fragment of its pathway.

1. 4 Hydroxyphenylpyruvateoxygen oxidoreductase, EC 1.13.11.27
   3-(4-Hydroxyphenyl)pyruvate + O2 → CO2 + Homogentisate  (cytosol)
   Genes: WP_027943027.1 or WP_084144035.1

2. Homogentisateoxygen 1 2 oxidoreductase  decyclizing, EC 1.13.11.5
   O2 + Homogentisate → H+ + 4 Maleylacetoacetate  (cytosol)
   Genes: WP_027946616.1

3. Maleylacetoacetate isomerase, EC 5.2.1.2
   4 Maleylacetoacetate → 4 Fumarylacetoacetate  (cytosol)

4. Fumarylacetoacetase, EC 3.7.1.2
   H2O + 4 Fumarylacetoacetate → Acetoacetate + Fumarate + H+  (cytosol)
   Genes: WP_027940772.1

5. 2-hydroxyhepta-2,4-diene-1,7-dioate isomerase
   2-Hydroxyhepta-2-4-dienedioate ⇌ 2-Oxohept-3-ene-1,7-dioate  (cytosol)
   Genes: WP_027941384.1

6. 2-oxo-hept-3-ene-1,7-dioate hydratase, EC 4.2.1.-
   H2O + 2-Oxohept-3-ene-1,7-dioate → 2,4-Dihydroxyhept-2-enedioate  (cytosol)
   Genes: WP_027943405.1 or WP_084144199.1